Homologous recombination - Oleispira antarctica
KEGG pathway oai03440
Organism: Oleispira antarctica (Prokaryotes > Bacteria > other Gammaproteobacteria > Oleispira)
Projected from a reference pathway through KEGG orthologs, so not all of it need apply to this organism.
Class: Genetic Information Processing > Replication and repair

Homologous recombination (HR) is essential for the accurate repair of DNA double-strand breaks (DSBs), potentially lethal lesions. HR takes place in the late S-G2 phase of the cell cycle and involves the generation of a single-stranded region of DNA, followed by strand invasion, formation of a Holliday junction, DNA synthesis using the intact strand as a template, branch migration and resolution. It is investigated that RecA/Rad51 family proteins play a central role. The breast cancer susceptibility protein Brca2 and the RecQ helicase BLM (Bloom syndrome mutated) are tumor suppressors that maintain genome integrity, at least in part, through HR.

Genes
  recJ (OLEAN_C25590): Single-stranded-DNA-specific exonuclease [K07462; EC 3.1.-.-]
  ssb (OLEAN_C02750): similar to single-stranded DNA-binding protein [K03111]
  OLEAN_C25120: Single-strand binding family protein [K03111]
  recF (OLEAN_C00030): DNA replication and repair protein [K03629]
  recO (OLEAN_C14640): DNA repair protein RecO (Recombination protein O) [K03584]
  recR (OLEAN_C21100): Recombination protein RecR [K06187]
  recA (OLEAN_C28270): Protein RecA (Recombinase A) [K03553]
  polA (OLEAN_C00340): probable DNA-directed DNA polymerase [K02335; EC 2.7.7.7]
  ruvA (OLEAN_C25380): Holliday junction ATP-dependent DNA helicase RuvA [K03550]
  ruvB (OLEAN_C25370): Holliday junction DNA helicase RuvB [K03551; EC 5.6.2.4]
  ruvC (OLEAN_C25390): crossover junction endodeoxyribonuclease [K01159; EC 3.1.21.10]
  recG (OLEAN_C38650): ATP-dependent DNA helicase RecG [K03655; EC 5.6.2.4]
  recB (OLEAN_C23550): Exodeoxyribonuclease V, beta subunit [K03582; EC 3.1.11.5]
  recC (OLEAN_C23560): Exodeoxyribonuclease V, gamma subunit [K03583; EC 3.1.11.5]
  recD (OLEAN_C23540): Exonuclease V alpha-subunit [K03581; EC 3.1.11.5]
  dnaE (OLEAN_C10050): DNA-directed DNA polymerase III subunit alpha [K02337; EC 2.7.7.7]
  dnaN (OLEAN_C00020): DNA-directed DNA polymerase III subunit beta [K02338; EC 2.7.7.7]
  dnaX (OLEAN_C21120): DNA-directed DNA polymerase III, tau and gamma subunits [K02343; EC 2.7.7.7]
  OLEAN_C33000: DNA polymerase III, delta subunit [K02340; EC 2.7.7.7]
  holB (OLEAN_C19960): probable DNA-directed DNA polymerase [K02341; EC 2.7.7.7]
  polC (OLEAN_C13430): DNA polymerase III, alpha subunit [K02342; EC 2.7.7.7]
  dnaQ (OLEAN_C20430): DNA polymerase III, epsilon subunit [K02342; EC 2.7.7.7]
  OLEAN_C38140: Exonuclease [K02342; EC 2.7.7.7]
  OLEAN_C27460: DNA polymerase III subunit epsilon [K02342; EC 2.7.7.7]
  holC (OLEAN_C11840): DNA polymerase III chi subunit [K02339; EC 2.7.7.7]
  priA (OLEAN_C35940): Primosome assembly protein PriA [K04066; EC 5.6.2.4]
